Organism: Reyranella soli. Proteins placed by automatic annotation (unreviewed entries).

Sub-pathway: (R)-pantoate from 3-methyl-2-oxobutanoate
Step 2 of 2: 2-dehydropantoate 2-reductase (EC 1.1.1.169). Genes: RSO01_39610 (A0A512NCY2), RSO01_43320 (A0A512NDY1), apbA (RSO01_70830, A0A512NLU6), RSO01_70820 (A0A512NLU8), RSO01_75520 (A0A512NN57), RSO01_77280 (A0A512NNQ3), RSO01_80320 (A0A512NPJ7)
  (R)-pantoate + NADP(+) = 2-dehydropantoate + NADPH + H(+) [RHEA:16233]

Sub-pathway: (R)-pantothenate from (R)-pantoate and beta-alanine
Step 1 of 1: pantoate--beta-alanine ligase (AMP-forming) (EC 6.3.2.1). Genes: panC (RSO01_61360, A0A512NJ41)
  (R)-pantoate + beta-alanine + ATP = (R)-pantothenate + AMP + diphosphate + H(+) [RHEA:10912]

Pathway: (R)-pantothenate biosynthesis (cofactor biosynthesis) in Reyranella soli.
